Central Metabolism in Planctopirus limnophila DSM 3776
Subsystem of EMBL GEMs Planctopirus limnophila DSM 3776, a genome-scale metabolic model of Planctopirus limnophila DSM 3776. It holds 3 reactions and 8 genes.
The model file names no subsystems; reactions are grouped by the subsystem or pathway that their identifiers have in BiGG, VMH, KEGG or MetaCyc, so a group may be only a fragment of its pathway.

1. Fumarate reductase / succinate dehydrogenase (irreversible) (periplasmic, membrane potential dissipating) (FRD2rpp)
   Menaquinone 8 [cytosol] + Succinate [cytosol] + 2 H+ [periplasm] → Fumarate [cytosol] + 2 H+ [cytosol] + Menaquinol 8 [cytosol]
   Genes: WP_013110708.1 and WP_013110709.1 and WP_013110710.1

2. Inositol 2-dehydrogenase (INS2D), EC 1.1.1.18
   Myo-Inositol + NAD+ → H+ + NADH + 2-Inosose  (cytosol)
   Genes: WP_013108321.1 or WP_013110455.1 or WP_013111055.1 or WP_013111249.1

3. Pyruvate,phosphate dikinase. (PPDK), EC 2.7.9.1
   ATP + Phosphate + Pyruvate → AMP + H+ + Phosphoenolpyruvate + Diphosphate  (cytosol)
   Genes: WP_013110677.1